Pentose and glucuronate interconversions in Aspergillus flavus (strain ATCC 200026 / FGSC A1120 / NRRL 3357 / JCM 12722 / SRRC 167)
Subsystem of Path2Models BMID000000140753, a genome-scale metabolic model of Aspergillus flavus (strain ATCC 200026 / FGSC A1120 / NRRL 3357 / JCM 12722 / SRRC 167). It holds 13 reactions and 20 genes.
The model assigns no subsystems; reactions are grouped by the KEGG pathway of their KEGG reaction, so a group may be only a fragment of its pathway. Arrows are two-way because the pipeline did not curate directions.

reaction | equation | compartment | EC | gene rule | PMID
D-Ribulose-5-phosphate 3-epimerase | D-xylulose 5-phosphate(2-) <-> D-ribulose 5-phosphate(2-) | intracellular | 5.1.3.1 | AFLA_015700 | -
beta-D-glucuronoside glucuronosohydrolase | acceptor beta-D-glucuronoside + H2O <-> D-glucopyranuronate + a primary alcohol | intracellular | 3.2.1.31 | AFLA_124740 | -
ATP:D-xylulose 5-phosphotransferase | H(+) + D-xylulose 5-phosphate(2-) + ADP <-> ATP + D-Xylulose | intracellular | 2.7.1.17 | AFLA_098240 | -
Xylitol:NAD+ 2-oxidoreductase (D-xylulose-forming) | H(+) + NADH(2-) + D-Xylulose <-> xylitol + NAD(+) | intracellular | 1.1.1.9 | AFLA_071660 or AFLA_097820 | -
UDP-glucose:NAD+ 6-oxidoreductase | H2O + UDP-D-glucose(2-) + 2 NAD(+) <-> 3 H(+) + 2 NADH(2-) + UDP-alpha-D-glucuronate(3-) | intracellular | 1.1.1.22 | AFLA_082270 or AFLA_116430 | -
2-Dehydro-3-deoxy-D-gluconate:NAD+ 5-oxidoreductase | H(+) + NADH(2-) + 3-deoxy-D-glycero-hexo-2,5-diulosonate <-> 2-dehydro-3-deoxy-D-gluconate + NAD(+) | intracellular | 1.1.1.125, 1.1.1.127 | AFLA_035430 or AFLA_042040 | -
UTP:alpha-D-glucose-1-phosphate uridylyltransferase | H(+) + diphosphate(3-) + UDP-D-glucose(2-) <-> H(+) + UTP (3-) + alpha-D-glucose 1-phosphate(2-) | intracellular | 2.7.7.9 | AFLA_070990 | -
Pectin pectylhydrolase | H2O + a pectin <-> methanol + Pectate | intracellular | 3.1.1.11 | AFLA_001410 or AFLA_020000 | -
Poly(1,4-alpha-D-galacturonate) galacturonohydrolase | H2O + Pectate <-> alpha-D-galacturonate + Pectate | intracellular | 3.2.1.15, 3.2.1.67 | AFLA_074250 or AFLA_105920 or AFLA_108160 or AFLA_122480 | -
Poly(1,4-alpha-D-galacturonate) glycanohydrolase | H2O + Pectate <-> alpha-D,alpha-D-digalacturonate + Pectate | intracellular | 3.2.1.15 | AFLA_074250 or AFLA_105920 | -
R07413 | H2O + alpha-D,alpha-D-digalacturonate <-> 2 alpha-D-galacturonate | intracellular | 3.2.1.67 | AFLA_108160 or AFLA_122480 | -
(1->4)-alpha-D-galacturonan reducing-end-disaccharide-lyase | 4-(4-deoxy-alpha-D-gluc-4-enuronosyl)-D-galacturonate + Pectate <-> Pectate | intracellular | 4.2.2.2, 4.2.2.9 | AFLA_044970 or AFLA_057770 | -
2,5-dioxopentanoate:NADP+ 5-oxidoreductase | H2O + NADP(+) + 2,5-dioxopentanoate <-> 2 H(+) + 2-oxoglutarate + NADPH | intracellular | 1.2.1.-, 1.2.1.26, 1.2.1.3 | AFLA_057740 or AFLA_108790 | -

Genes: AFLA_015700, AFLA_074250, AFLA_105920, AFLA_108160, AFLA_122480, AFLA_124740, AFLA_098240, AFLA_071660, AFLA_097820, AFLA_070990, AFLA_082270, AFLA_116430, AFLA_001410, AFLA_020000, AFLA_044970, AFLA_057770, AFLA_035430, AFLA_042040, AFLA_057740, AFLA_108790